Naumovozyma_castellii (Yeast-Species-GEMs, models): Reactions with no subsystem (part 3 of 11)
Organism: Naumovozyma castellii
1841 reactions and 362 genes.

- docosanoyl-CoA [cytoplasm] <=> docosanoyl-CoA [endoplasmic reticulum membrane]. docosanoyl-CoA transport, cytoplasm-ER membrane, no gene assigned.
- CoA + ATP + behenate <=> diphosphate + AMP + docosanoyl-CoA in the lipid particle. fatty-acid--CoA ligase (behenate), lipid particle, encoded by G0VK12_NAUCC.
- docosanoyl-CoA [lipid particle] <=> docosanoyl-CoA [cytoplasm]. docosanoyl-CoA transport, lipid particle-cytoplasm, no gene assigned.
- docosanoyl-CoA [cell envelope] <=> docosanoyl-CoA [cytoplasm]. docosanoyl-CoA transport, cell envelope-cytoplasm, no gene assigned.
- H2O + trans-dec-2-enoyl-CoA => (R)-3-hydroxydecanoyl-CoA in the peroxisome. 2-enoyl-CoA hydratase (3-hydroxydecanoyl-CoA) (EC 1.1.1.n12, 4.2.1.119), encoded by G0V6F4_NAUCC.
- (R)-3-hydroxydecanoyl-CoA + NAD => 3-oxodecanoyl-CoA + H+ + NADH in the peroxisome. 3-hydroxyacyl-CoA dehydrogenase (3-oxodecanoyl-CoA) (EC 1.1.1.n12, 4.2.1.119), encoded by G0V6F4_NAUCC.
- H2O + trans-dodec-2-enoyl-CoA => (R)-3-hydroxylauroyl-CoA in the peroxisome. 2-enoyl-CoA hydratase (3-hydroxydodecanoyl-CoA) (EC 1.1.1.n12, 4.2.1.119), encoded by G0V6F4_NAUCC.
- (R)-3-hydroxylauroyl-CoA + NAD => 3-oxolauroyl-CoA + H+ + NADH in the peroxisome. 3-hydroxyacyl-CoA dehydrogenase (3-oxododecanoyl-CoA) (EC 1.1.1.n12, 4.2.1.119), encoded by G0V6F4_NAUCC.
- H2O + trans-tetradec-2-enoyl-CoA => (S)-3-hydroxytetradecanoyl-CoA in the peroxisome. 2-enoyl-CoA hydratase (3-hydroxytetradecanoyl-CoA) (EC 1.1.1.n12, 4.2.1.119), encoded by G0V6F4_NAUCC.
- (S)-3-hydroxytetradecanoyl-CoA + NAD => 3-oxotetradecanoyl-CoA + H+ + NADH in the peroxisome. 3-hydroxyacyl-CoA dehydrogenase (3-oxotetradecanoyl-CoA) (EC 1.1.1.n12, 4.2.1.119), encoded by G0V6F4_NAUCC.
- H2O + hexadec-2-enoyl-CoA => (S)-3-hydroxypalmitoyl-CoA in the peroxisome. 2-enoyl-CoA hydratase (3-hydroxyhexadecanoyl-CoA) (EC 1.1.1.n12, 4.2.1.119), encoded by G0V6F4_NAUCC.
- (S)-3-hydroxypalmitoyl-CoA + NAD => 3-oxopalmitoyl-CoA + H+ + NADH in the peroxisome. 3-hydroxyacyl-CoA dehydrogenase (3-oxohexadecanoyl-CoA) (EC 1.1.1.n12, 4.2.1.119), encoded by G0V6F4_NAUCC.
- H2O + trans-octadec-2-enoyl-CoA => 3-hydroxyoctadecanoyl-CoA in the peroxisome. 2-enoyl-CoA hydratase (3-hydroxyoctadecanoyl-CoA) (EC 1.1.1.n12, 4.2.1.119), encoded by G0V6F4_NAUCC.
- 3-hydroxyoctadecanoyl-CoA + NAD => 3-oxooctadecanoyl-CoA + H+ + NADH in the peroxisome. 3-hydroxyacyl-CoA dehydrogenase (3-oxooctadecanoyl-CoA) (EC 1.1.1.n12, 4.2.1.119), encoded by G0V6F4_NAUCC.
- H2O + trans-hexacos-2-enoyl-CoA => (S)-3-hydroxyhexacosanoyl-CoA in the peroxisome. 2-enoyl-CoA hydratase (3-hydroxyhexacosanoyl-CoA) (EC 1.1.1.n12, 4.2.1.119), encoded by G0V6F4_NAUCC.
- (S)-3-hydroxyhexacosanoyl-CoA + NAD => 3-oxohexacosanoyl-CoA + H+ + NADH in the peroxisome. 3-hydroxyacyl-CoA dehydrogenase (3-oxohexacosanoyl-CoA) (EC 1.1.1.n12, 4.2.1.119), encoded by G0V6F4_NAUCC.
- H2O + but-2-enoyl-CoA => (R)-3-hydroxybutanoyl-CoA in the peroxisome. 2-enoyl-CoA hydratase (3-hydroxybutanoyl-CoA) (EC 1.1.1.n12, 4.2.1.119), encoded by G0V6F4_NAUCC.
- NAD + (R)-3-hydroxybutanoyl-CoA => H+ + NADH + acetoacetyl-CoA in the peroxisome. 3-hydroxyacyl-CoA dehydrogenase (3-oxobutanoyl-CoA) (EC 1.1.1.n12, 4.2.1.119), encoded by G0V6F4_NAUCC.
- H2O + trans-hex-2-enoyl-CoA => (R)-3-hydroxyhexanoyl-CoA in the peroxisome. 2-enoyl-CoA hydratase (3-hydroxyhexanoyl-CoA) (EC 1.1.1.n12, 4.2.1.119), encoded by G0V6F4_NAUCC.
- NAD + (R)-3-hydroxyhexanoyl-CoA => H+ + NADH + 3-oxohexanoyl-CoA in the peroxisome. 3-hydroxyacyl-CoA dehydrogenase (3-oxohexanoyl-CoA) (EC 1.1.1.n12, 4.2.1.119), encoded by G0V6F4_NAUCC.
- H2O + trans-oct-2-enoyl-CoA => (R)-3-hydroxyoctanoyl-CoA in the peroxisome. 2-enoyl-CoA hydratase (3-hydroxyoctanoyl-CoA) (EC 1.1.1.n12, 4.2.1.119), encoded by G0V6F4_NAUCC.
- NAD + (R)-3-hydroxyoctanoyl-CoA => H+ + NADH + 3-oxooctanoyl-CoA in the peroxisome. 3-hydroxyacyl-CoA dehydrogenase (3-oxooctanoyl-CoA) (EC 1.1.1.n12, 4.2.1.119), encoded by G0V6F4_NAUCC.
- H2O + trans-icos-2-enoyl-CoA => (R)-3-hydroxyicosanoyl-CoA in the peroxisome. 2-enoyl-CoA hydratase (3-hydroxyicosanoyl-CoA) (EC 1.1.1.n12, 4.2.1.119), encoded by G0V6F4_NAUCC.
- NAD + (R)-3-hydroxyicosanoyl-CoA => H+ + NADH + 3-oxoicosanoyl-CoA in the peroxisome. 3-hydroxyacyl-CoA dehydrogenase (3-oxoicosanoyl-CoA) (EC 1.1.1.n12, 4.2.1.119), encoded by G0V6F4_NAUCC.
- H2O + trans-docos-2-enoyl-CoA => (R)-3-hydroxydocosanoyl-CoA in the peroxisome. 2-enoyl-CoA hydratase (3-hydroxydocosanoyl-CoA) (EC 1.1.1.n12, 4.2.1.119), encoded by G0V6F4_NAUCC.
- NAD + (R)-3-hydroxydocosanoyl-CoA => H+ + NADH + 3-oxodocosanoyl-CoA in the peroxisome. 3-hydroxyacyl-CoA dehydrogenase (3-oxodocosanoyl-CoA) (EC 1.1.1.n12, 4.2.1.119), encoded by G0V6F4_NAUCC.
- H2O + trans-tetracos-2-enoyl-CoA => (R)-3-hydroxytetracosanoyl-CoA in the peroxisome. 2-enoyl-CoA hydratase (3-hydroxytetracosanoyl-CoA) (EC 1.1.1.n12, 4.2.1.119), encoded by G0V6F4_NAUCC.
- NAD + (R)-3-hydroxytetracosanoyl-CoA => H+ + NADH + 3-oxotetracosanoyl-CoA in the peroxisome. 3-hydroxyacyl-CoA dehydrogenase (3-oxotetracosanoyl-CoA) (EC 1.1.1.n12, 4.2.1.119), encoded by G0V6F4_NAUCC.
- H2O + trans-2,cis-9-hexadecadienoyl-CoA => (R)-3-hydroxy-cis-hexadec-9-enoyl-CoA in the peroxisome. 2-enoyl-CoA hydratase (3-hydroxy-cis-hexadec-9-enoyl-CoA) (EC 1.1.1.n12, 4.2.1.119), encoded by G0V6F4_NAUCC.
- NAD + (R)-3-hydroxy-cis-hexadec-9-enoyl-CoA => H+ + NADH + 3-oxo-cis-hexadec-9-enoyl-CoA in the peroxisome. 3-hydroxyacyl-CoA dehydrogenase (3-oxo-cis-hexadec-9-enoyl-CoA) (EC 1.1.1.n12, 4.2.1.119), encoded by G0V6F4_NAUCC.
- H2O + trans-2,cis-7-tetradecadienoyl-CoA => (R)-3-hydroxy-cis-tetradec-7-enoyl-CoA in the peroxisome. 2-enoyl-CoA hydratase (3-hydroxy-cis-tetradec-7-enoyl-CoA) (EC 1.1.1.n12, 4.2.1.119), encoded by G0V6F4_NAUCC.
- NAD + (R)-3-hydroxy-cis-tetradec-7-enoyl-CoA => H+ + NADH + 3-oxo-cis-tetradec-7-enoyl-CoA in the peroxisome. 3-hydroxyacyl-CoA dehydrogenase (3-oxo-cis-tetradec-7-enoyl-CoA) (EC 1.1.1.n12, 4.2.1.119), encoded by G0V6F4_NAUCC.
- H2O + trans-2,cis-5-dodecadienoyl-CoA => (R)-3-hydroxy-cis-dodec-5-enoyl-CoA in the peroxisome. 2-enoyl-CoA hydratase (3-hydroxy-cis-dodec-5-enoyl-CoA) (EC 1.1.1.n12, 4.2.1.119), encoded by G0V6F4_NAUCC.
- NAD + (R)-3-hydroxy-cis-dodec-5-enoyl-CoA => H+ + NADH + 3-oxo-cis-dodec-5-enoyl-CoA in the peroxisome. 3-hydroxyacyl-CoA dehydrogenase (3-oxo-cis-dodec-5-enoyl-CoA) (EC 1.1.1.n12, 4.2.1.119), encoded by G0V6F4_NAUCC.
- H2O + trans-2,cis-9-octadecadienoyl-CoA => (R)-3-hydroxy-cis-octadec-9-enoyl-CoA in the peroxisome. 2-enoyl-CoA hydratase (3-hydroxy-cis-octadec-9-enoyl-CoA) (EC 1.1.1.n12, 4.2.1.119), encoded by G0V6F4_NAUCC.
- NAD + (R)-3-hydroxy-cis-octadec-9-enoyl-CoA => H+ + NADH + 3-oxo-cis-octadec-9-enoyl-CoA in the peroxisome. 3-hydroxyacyl-CoA dehydrogenase (3-oxo-cis-octadec-9-enoyl-CoA) (EC 1.1.1.n12, 4.2.1.119), encoded by G0V6F4_NAUCC.
- H2O + trans-2,cis-7-hexadecadienoyl-CoA => (R)-3-hydroxy-cis-hexadec-7-enoyl-CoA in the peroxisome. 2-enoyl-CoA hydratase (3-hydroxy-cis-hexadec-7-enoyl-CoA) (EC 1.1.1.n12, 4.2.1.119), encoded by G0V6F4_NAUCC.
- NAD + (R)-3-hydroxy-cis-hexadec-7-enoyl-CoA => H+ + NADH + 3-oxo-cis-hexadec-7-enoyl-CoA in the peroxisome. 3-hydroxyacyl-CoA dehydrogenase (3-oxo-cis-hexadec-7-enoyl-CoA) (EC 1.1.1.n12, 4.2.1.119), encoded by G0V6F4_NAUCC.
- H2O + trans-2,cis-5-tetradecadienoyl-CoA => (R)-3-hydroxy-cis-tetradec-5-enoyl-CoA in the peroxisome. 2-enoyl-CoA hydratase (3-hydroxy-cis-tetradec-5-enoyl-CoA) (EC 1.1.1.n12, 4.2.1.119), encoded by G0V6F4_NAUCC.
- NAD + (R)-3-hydroxy-cis-tetradec-5-enoyl-CoA => H+ + NADH + 3-oxo-cis-tetradec-5-enoyl-CoA in the peroxisome. 3-hydroxyacyl-CoA dehydrogenase (3-oxo-cis-tetradec-5-enoyl-CoA) (EC 1.1.1.n12, 4.2.1.119), encoded by G0V6F4_NAUCC.
- trans-3,cis-5-dodecadienoyl-CoA => trans-2,trans-4-dodecadienoyl-CoA in the peroxisome. delta(3,5)-delta(2,4)-dienoyl-CoA isomerase (trans-3,cis-5-dodecadienoyl-CoA) (EC 5.3.3.-), encoded by G0VE89_NAUCC.
- trans-3,cis-5-tetradecadienoyl-CoA => trans-2,trans-4-tetradecadienoyl-CoA in the peroxisome. delta(3,5)-delta(2,4)-dienoyl-CoA isomerase (trans-3,cis-5-tetradecadienoyl-CoA) (EC 5.3.3.-), encoded by G0VE89_NAUCC.
- H2O + 1-phosphatidyl-1D-myo-inositol 3,5-bisphosphate (1-16:0, 2-16:1) => phosphate + 1-phosphatidyl-1D-myo-inositol 3-phosphate (1-16:0, 2-16:1) in the vacuolar membrane. PI 3,5-P2 phosphatase (1-16:0, 2-16:1), vacuolar membrane (EC 3.1.3.-), encoded by G0VKT3_NAUCC and G0VFD5_NAUCC.
- 1-phosphatidyl-1D-myo-inositol 3-phosphate (1-16:0, 2-16:1) [vacuolar membrane] <=> 1-phosphatidyl-1D-myo-inositol 3-phosphate (1-16:0, 2-16:1) [endoplasmic reticulum membrane]. 1-phosphatidyl-1D-myo-inositol 3-phosphate (1-16:0, 2-16:1) transport, vacuolar membrane-ER membrane, no gene assigned.
- 1-phosphatidyl-1D-myo-inositol 3-phosphate (1-16:0, 2-16:1) [vacuolar membrane] <=> 1-phosphatidyl-1D-myo-inositol 3-phosphate (1-16:0, 2-16:1) [Golgi membrane]. 1-phosphatidyl-1D-myo-inositol 3-phosphate (1-16:0, 2-16:1) transport, vacuolar membrane-Golgi membrane, no gene assigned.
- H2O + 1-phosphatidyl-1D-myo-inositol 3,5-bisphosphate (1-16:1, 2-16:1) => phosphate + 1-phosphatidyl-1D-myo-inositol 3-phosphate (1-16:1, 2-16:1) in the vacuolar membrane. PI 3,5-P2 phosphatase (1-16:1, 2-16:1), vacuolar membrane (EC 3.1.3.-), encoded by G0VKT3_NAUCC and G0VFD5_NAUCC.
- 1-phosphatidyl-1D-myo-inositol 3-phosphate (1-16:1, 2-16:1) [vacuolar membrane] <=> 1-phosphatidyl-1D-myo-inositol 3-phosphate (1-16:1, 2-16:1) [endoplasmic reticulum membrane]. 1-phosphatidyl-1D-myo-inositol 3-phosphate (1-16:1, 2-16:1) transport, vacuolar membrane-ER membrane, no gene assigned.
- 1-phosphatidyl-1D-myo-inositol 3-phosphate (1-16:1, 2-16:1) [vacuolar membrane] <=> 1-phosphatidyl-1D-myo-inositol 3-phosphate (1-16:1, 2-16:1) [Golgi membrane]. 1-phosphatidyl-1D-myo-inositol 3-phosphate (1-16:1, 2-16:1) transport, vacuolar membrane-Golgi membrane, no gene assigned.
- H2O + 1-phosphatidyl-1D-myo-inositol 3,5-bisphosphate (1-18:0, 2-16:1) => phosphate + 1-phosphatidyl-1D-myo-inositol 3-phosphate (1-18:0, 2-16:1) in the vacuolar membrane. PI 3,5-P2 phosphatase (1-18:0, 2-16:1), vacuolar membrane (EC 3.1.3.-), encoded by G0VKT3_NAUCC and G0VFD5_NAUCC.
- 1-phosphatidyl-1D-myo-inositol 3-phosphate (1-18:0, 2-16:1) [vacuolar membrane] <=> 1-phosphatidyl-1D-myo-inositol 3-phosphate (1-18:0, 2-16:1) [endoplasmic reticulum membrane]. 1-phosphatidyl-1D-myo-inositol 3-phosphate (1-18:0, 2-16:1) transport, vacuolar membrane-ER membrane, no gene assigned.
- 1-phosphatidyl-1D-myo-inositol 3-phosphate (1-18:0, 2-16:1) [vacuolar membrane] <=> 1-phosphatidyl-1D-myo-inositol 3-phosphate (1-18:0, 2-16:1) [Golgi membrane]. 1-phosphatidyl-1D-myo-inositol 3-phosphate (1-18:0, 2-16:1) transport, vacuolar membrane-Golgi membrane, no gene assigned.
- H2O + 1-phosphatidyl-1D-myo-inositol 3,5-bisphosphate (1-18:1, 2-16:1) => phosphate + 1-phosphatidyl-1D-myo-inositol 3-phosphate (1-18:1, 2-16:1) in the vacuolar membrane. PI 3,5-P2 phosphatase (1-18:1, 2-16:1), vacuolar membrane (EC 3.1.3.-), encoded by G0VKT3_NAUCC and G0VFD5_NAUCC.
- 1-phosphatidyl-1D-myo-inositol 3-phosphate (1-18:1, 2-16:1) [vacuolar membrane] <=> 1-phosphatidyl-1D-myo-inositol 3-phosphate (1-18:1, 2-16:1) [endoplasmic reticulum membrane]. 1-phosphatidyl-1D-myo-inositol 3-phosphate (1-18:1, 2-16:1) transport, vacuolar membrane-ER membrane, no gene assigned.
- 1-phosphatidyl-1D-myo-inositol 3-phosphate (1-18:1, 2-16:1) [vacuolar membrane] <=> 1-phosphatidyl-1D-myo-inositol 3-phosphate (1-18:1, 2-16:1) [Golgi membrane]. 1-phosphatidyl-1D-myo-inositol 3-phosphate (1-18:1, 2-16:1) transport, vacuolar membrane-Golgi membrane, no gene assigned.
- H2O + 1-phosphatidyl-1D-myo-inositol 3,5-bisphosphate (1-16:0, 2-18:1) => phosphate + 1-phosphatidyl-1D-myo-inositol 3-phosphate (1-16:0, 2-18:1) in the vacuolar membrane. PI 3,5-P2 phosphatase (1-16:0, 2-18:1), vacuolar membrane (EC 3.1.3.-), encoded by G0VKT3_NAUCC and G0VFD5_NAUCC.
- 1-phosphatidyl-1D-myo-inositol 3-phosphate (1-16:0, 2-18:1) [vacuolar membrane] <=> 1-phosphatidyl-1D-myo-inositol 3-phosphate (1-16:0, 2-18:1) [endoplasmic reticulum membrane]. 1-phosphatidyl-1D-myo-inositol 3-phosphate (1-16:0, 2-18:1) transport, vacuolar membrane-ER membrane, no gene assigned.
- 1-phosphatidyl-1D-myo-inositol 3-phosphate (1-16:0, 2-18:1) [vacuolar membrane] <=> 1-phosphatidyl-1D-myo-inositol 3-phosphate (1-16:0, 2-18:1) [Golgi membrane]. 1-phosphatidyl-1D-myo-inositol 3-phosphate (1-16:0, 2-18:1) transport, vacuolar membrane-Golgi membrane, no gene assigned.
- H2O + 1-phosphatidyl-1D-myo-inositol 3,5-bisphosphate (1-16:1, 2-18:1) => phosphate + 1-phosphatidyl-1D-myo-inositol 3-phosphate (1-16:1, 2-18:1) in the vacuolar membrane. PI 3,5-P2 phosphatase (1-16:1, 2-18:1), vacuolar membrane (EC 3.1.3.-), encoded by G0VKT3_NAUCC and G0VFD5_NAUCC.
- 1-phosphatidyl-1D-myo-inositol 3-phosphate (1-16:1, 2-18:1) [vacuolar membrane] <=> 1-phosphatidyl-1D-myo-inositol 3-phosphate (1-16:1, 2-18:1) [endoplasmic reticulum membrane]. 1-phosphatidyl-1D-myo-inositol 3-phosphate (1-16:1, 2-18:1) transport, vacuolar membrane-ER membrane, no gene assigned.
- 1-phosphatidyl-1D-myo-inositol 3-phosphate (1-16:1, 2-18:1) [vacuolar membrane] <=> 1-phosphatidyl-1D-myo-inositol 3-phosphate (1-16:1, 2-18:1) [Golgi membrane]. 1-phosphatidyl-1D-myo-inositol 3-phosphate (1-16:1, 2-18:1) transport, vacuolar membrane-Golgi membrane, no gene assigned.
- H2O + 1-phosphatidyl-1D-myo-inositol 3,5-bisphosphate (1-18:0, 2-18:1) => phosphate + 1-phosphatidyl-1D-myo-inositol 3-phosphate (1-18:0, 2-18:1) in the vacuolar membrane. PI 3,5-P2 phosphatase (1-18:0, 2-18:1), vacuolar membrane (EC 3.1.3.-), encoded by G0VKT3_NAUCC and G0VFD5_NAUCC.
- 1-phosphatidyl-1D-myo-inositol 3-phosphate (1-18:0, 2-18:1) [vacuolar membrane] <=> 1-phosphatidyl-1D-myo-inositol 3-phosphate (1-18:0, 2-18:1) [endoplasmic reticulum membrane]. 1-phosphatidyl-1D-myo-inositol 3-phosphate (1-18:0, 2-18:1) transport, vacuolar membrane-ER membrane, no gene assigned.
- 1-phosphatidyl-1D-myo-inositol 3-phosphate (1-18:0, 2-18:1) [vacuolar membrane] <=> 1-phosphatidyl-1D-myo-inositol 3-phosphate (1-18:0, 2-18:1) [Golgi membrane]. 1-phosphatidyl-1D-myo-inositol 3-phosphate (1-18:0, 2-18:1) transport, vacuolar membrane-Golgi membrane, no gene assigned.
- H2O + 1-phosphatidyl-1D-myo-inositol 3,5-bisphosphate (1-18:1, 2-18:1) => phosphate + 1-phosphatidyl-1D-myo-inositol 3-phosphate (1-18:1, 2-18:1) in the vacuolar membrane. PI 3,5-P2 phosphatase (1-18:1, 2-18:1), vacuolar membrane (EC 3.1.3.-), encoded by G0VKT3_NAUCC and G0VFD5_NAUCC.
- 1-phosphatidyl-1D-myo-inositol 3-phosphate (1-18:1, 2-18:1) [vacuolar membrane] <=> 1-phosphatidyl-1D-myo-inositol 3-phosphate (1-18:1, 2-18:1) [endoplasmic reticulum membrane]. 1-phosphatidyl-1D-myo-inositol 3-phosphate (1-18:1, 2-18:1) transport, vacuolar membrane-ER membrane, no gene assigned.
- 1-phosphatidyl-1D-myo-inositol 3-phosphate (1-18:1, 2-18:1) [vacuolar membrane] <=> 1-phosphatidyl-1D-myo-inositol 3-phosphate (1-18:1, 2-18:1) [Golgi membrane]. 1-phosphatidyl-1D-myo-inositol 3-phosphate (1-18:1, 2-18:1) transport, vacuolar membrane-Golgi membrane, no gene assigned.
- H2O + 1-acyl-sn-glycerol 3-phosphate (16:0) => phosphate + 1-monoglyceride (16:0) in the Golgi membrane. lysoPA phosphatase (16:0), Golgi membrane (EC 3.1.3.-, 3.1.3.4), encoded by G0V568_NAUCC.
- H2O + 1-acyl-sn-glycerol 3-phosphate (16:1) => phosphate + 1-monoglyceride (16:1) in the Golgi membrane. lysoPA phosphatase (16:1), Golgi membrane (EC 3.1.3.-, 3.1.3.4), encoded by G0V568_NAUCC.
- H2O + 1-acyl-sn-glycerol 3-phosphate (18:0) => phosphate + 1-monoglyceride (18:0) in the Golgi membrane. lysoPA phosphatase (18:0), Golgi membrane (EC 3.1.3.-, 3.1.3.4), encoded by G0V568_NAUCC.
- H2O + 1-acyl-sn-glycerol 3-phosphate (18:1) => phosphate + 1-monoglyceride (18:1) in the Golgi membrane. lysoPA phosphatase (18:1), Golgi membrane (EC 3.1.3.-, 3.1.3.4), encoded by G0V568_NAUCC.
- ATP [cytoplasm] + H2O [cytoplasm] + taurocholic acid [cytoplasm] => ADP [cytoplasm] + H+ [cytoplasm] + phosphate [cytoplasm] + taurocholic acid [vacuole]. taurcholate via ABC system, encoded by G0VG66_NAUCC or NCAS0J00160 or G0VDM1_NAUCC or G0VBV5_NAUCC.
- (R)-mevalonate [extracellular] <=> (R)-mevalonate [cytoplasm]. (R)-mevalonate transport, no gene assigned.
- (R,R)-2,3-butanediol [cytoplasm] <=> (R,R)-2,3-butanediol [extracellular]. (R,R)-butanediol transport, no gene assigned.
- gamma-aminobutyrate [extracellular] + H+ [extracellular] => gamma-aminobutyrate [cytoplasm] + H+ [cytoplasm]. 4-aminobutyrate transport, encoded by G0VDV2_NAUCC or G0VFM9_NAUCC.
- 5-aminolevulinate [extracellular] + H+ [extracellular] => 5-aminolevulinate [cytoplasm] + H+ [cytoplasm]. 5-aminolevulinate transport, encoded by G0VDV2_NAUCC.
- 5-aminolevulinate [cytoplasm] <=> 5-aminolevulinate [mitochondrion]. 5-aminolevulinate transport, no gene assigned.
- 5-formyltetrahydrofolic acid [extracellular] <=> 5-formyltetrahydrofolic acid [cytoplasm]. 5-formyltetrahydrofolic acid transport, no gene assigned.
- 5-formyltetrahydrofolic acid + ATP + H2O => 10-formyl-THF + ADP + H+ + phosphate in the cytoplasm. 5-formyltetrahydrofolate:10-formyltetrahydrofolate isomerase, encoded by G0VAD9_NAUCC.
- 10-formyl-THF + L-tyrosine => H+ + N-formyl-L-tyrosine + THF in the cytoplasm. L-tyrosine N-formyltransferase, encoded by G0V8G3_NAUCC.
- adenine [extracellular] + H+ [extracellular] => adenine [cytoplasm] + H+ [cytoplasm]. adenine transport, encoded by G0V9M2_NAUCC or NCAS0E03170 or NCAS0E03260 or NCAS0E03260 or NCAS0E03200 or NCAS0A13470 or NCAS0E03160.
- adenine [cytoplasm] <=> adenine [mitochondrion]. adenine transport, no gene assigned.
- adenosine [extracellular] + H+ [extracellular] => adenosine [cytoplasm] + H+ [cytoplasm]. adenosine transport, encoded by G0VGM8_NAUCC.
- ADP [cytoplasm] + ATP [mitochondrion] <=> ADP [mitochondrion] + ATP [cytoplasm]. ADP/ATP transporter, encoded by G0VJW9_NAUCC or G0VJW9_NAUCC or G0V7D1_NAUCC.
- ADP [peroxisome] + ATP [cytoplasm] + H+ [peroxisome] => ADP [cytoplasm] + ATP [peroxisome] + H+ [cytoplasm]. ADP/ATP transporter, encoded by G0V8C8_NAUCC.
- allantoate [extracellular] => allantoate [cytoplasm]. allantoate uniport, encoded by G0VHB5_NAUCC.
- allantoin [extracellular] => allantoin [cytoplasm]. allantoin uniport, encoded by G0VET2_NAUCC or G0V996_NAUCC or G0V7Y1_NAUCC.
- ammonium [extracellular] <=> ammonium [cytoplasm]. ammonia transport, encoded by G0V8E8_NAUCC or G0V8D6_NAUCC or G0VI62_NAUCC.
- AMP [peroxisome] + ATP [cytoplasm] + H+ [peroxisome] => AMP [cytoplasm] + ATP [peroxisome] + H+ [cytoplasm]. AMP/ATP transporter, encoded by G0V8C8_NAUCC.
- biotin [extracellular] + H+ [extracellular] => biotin [cytoplasm] + H+ [cytoplasm]. biotin uptake, encoded by G0VET7_NAUCC or G0V5P9_NAUCC.
- CoA [cytoplasm] => CoA [mitochondrion]. coenzyme A transport, encoded by G0VGF7_NAUCC.
- CMP [mitochondrion] + CTP [cytoplasm] + H+ [cytoplasm] => CMP [cytoplasm] + CTP [mitochondrion] + H+ [mitochondrion]. CTP transport, encoded by G0VBH2_NAUCC.
- CTP [mitochondrion] <=> CTP [mitochondrial membrane]. CTP transport, mitochondrion-mitochondrial membrane, encoded by G0VBH2_NAUCC.
- CTP + phosphatidate <=> diphosphate + H+ + CDP-diacylglycerol in the mitochondrion. CTP:phosphatidate cytidyltransferase (EC 2.7.7.41), encoded by G0VBA2_NAUCC. NOTES: added after new annotation (PR #142)
- CMP [mitochondrion] + CTP [cytoplasm] + 2 H+ [cytoplasm] => CMP [cytoplasm] + CTP [mitochondrion] + 2 H+ [mitochondrion]. CTP/CMP antiport, encoded by G0VBH2_NAUCC.
- cytidine [extracellular] + H+ [extracellular] => cytidine [cytoplasm] + H+ [cytoplasm]. cytidine transport, encoded by G0VGM8_NAUCC.
- cytosine [extracellular] + H+ [extracellular] => cytosine [cytoplasm] + H+ [cytoplasm]. cytosine transport, encoded by G0V9M2_NAUCC or NCAS0E03170 or NCAS0E03260 or NCAS0E03260 or NCAS0E03200 or NCAS0A13470 or NCAS0E03160.
- (R)-lactate [cytoplasm] + H+ [cytoplasm] => (R)-lactate [mitochondrion] + H+ [mitochondrion]. D-lactate transport, no gene assigned.
- episterol [extracellular] <=> episterol [cytoplasm]. episterol transport, encoded by NCAS0F00410 or G0VJ73_NAUCC or NCAS0F00410 or G0VCK5_NAUCC or G0VGE3_NAUCC or G0VJQ4_NAUCC or NCAS0E01650.
- episterol [cytoplasm] <=> episterol [endoplasmic reticulum membrane]. episterol transport, cytoplasm-ER membrane, no gene assigned.
- episterol [endoplasmic reticulum membrane] <=> episterol [lipid particle]. episterol transport, ER membrane-lipid particle, no gene assigned.
- ergosterol [extracellular] <=> ergosterol [cytoplasm]. ergosterol transport, encoded by NCAS0F00410 or G0VJ73_NAUCC or NCAS0F00410 or G0VCK5_NAUCC or G0VGE3_NAUCC or G0VJQ4_NAUCC or NCAS0E01650.
- ergosterol + UDP-D-glucose => ergosterol 3-beta-D-glucoside + H+ + UDP in the cytoplasm. UDP-glucose:ergosterol glucosyltransferase (EC 2.4.1.173), encoded by G0VAS9_NAUCC.
- ergosterol [cell envelope] <=> ergosterol [cytoplasm]. ergosterol transport, encoded by NCAS0F00410 or G0VJ73_NAUCC or NCAS0F00410 or G0VCK5_NAUCC or G0VGE3_NAUCC or G0VJQ4_NAUCC or NCAS0E01650.
- ergosterol [endoplasmic reticulum] <=> ergosterol [cytoplasm]. ergosterol transport, no gene assigned.
- ergosterol [cytoplasm] <=> ergosterol [lipid particle]. ergosterol transport, no gene assigned.
- ergosterol [cytoplasm] <=> ergosterol [cell envelope]. ergosterol transport, encoded by NCAS0F00410 or G0VJ73_NAUCC or NCAS0F00410 or G0VCK5_NAUCC or G0VGE3_NAUCC or G0VJQ4_NAUCC or NCAS0E01650.
- ergosterol [cytoplasm] <=> ergosterol [endoplasmic reticulum membrane]. ergosterol transport, cytoplasm-ER membrane, no gene assigned.
- ergosterol [endoplasmic reticulum] <=> ergosterol [endoplasmic reticulum membrane]. ergosterol transport, ER-ER membrane, no gene assigned.
- 0.0069103 1-phosphatidyl-1D-myo-inositol backbone + 0.0265829 ergosterol + 0.0068058 ergosterol ester backbone + 0.0014801 fatty acid backbone + 0.0059508 phosphatidyl-L-serine backbone + 0.025783 phosphatidylcholine backbone + 0.0069293 phosphatidylethanolamine backbone + 0.0068571 triglyceride backbone => lipid backbone in the cytoplasm. lipid backbone pseudoreaction, no gene assigned. NOTES: pseudo-reaction part of the SLIMEr formalism (PR #112); units in mg/gDWh
- ethanolamine [extracellular] <=> ethanolamine [cytoplasm]. ethanolamine transport, encoded by G0VEG5_NAUCC.
- FADH2 [mitochondrion] => FADH2 [cytoplasm]. fadH2 transport, encoded by G0V9X6_NAUCC.
- fecosterol [extracellular] <=> fecosterol [cytoplasm]. fecosterol transport, encoded by NCAS0F00410 or G0VJ73_NAUCC or NCAS0F00410 or G0VCK5_NAUCC or G0VGE3_NAUCC or G0VJQ4_NAUCC or NCAS0E01650.
- fecosterol [cell envelope] <=> fecosterol [cytoplasm]. fecosterol transport, encoded by NCAS0F00410 or G0VJ73_NAUCC or NCAS0F00410 or G0VCK5_NAUCC or G0VGE3_NAUCC or G0VJQ4_NAUCC or NCAS0E01650.
- fecosterol [cytoplasm] <=> fecosterol [endoplasmic reticulum membrane]. fecosterol transport, cytoplasm-ER membrane, no gene assigned.
- fecosterol [endoplasmic reticulum membrane] <=> fecosterol [lipid particle]. fecosterol transport, ER membrane-lipid particle, no gene assigned.
- folate [extracellular] <=> folate [cytoplasm]. folic acid transport, no gene assigned.
- GDP [mitochondrion] + GTP [cytoplasm] + H+ [cytoplasm] => GDP [cytoplasm] + GTP [mitochondrion] + H+ [mitochondrion]. GTP/GDP translocase, encoded by G0VCP6_NAUCC.
- guanine [extracellular] + H+ [extracellular] <=> guanine [cytoplasm] + H+ [cytoplasm]. guanine transport, encoded by G0V9M2_NAUCC or NCAS0E03170 or NCAS0E03260 or NCAS0E03260 or NCAS0E03200 or NCAS0A13470 or NCAS0E03160.
- guanine [cytoplasm] <=> guanine [mitochondrion]. guanine transport, no gene assigned.
- H+ [extracellular] + myo-inositol [extracellular] => H+ [cytoplasm] + myo-inositol [cytoplasm]. inositol transport, encoded by G0VK86_NAUCC or G0VK86_NAUCC.
- myo-inositol [cytoplasm] <=> myo-inositol [endoplasmic reticulum membrane]. myo-inositol transport, cytoplasm-ER membrane, no gene assigned.
- iron(2+) [extracellular] => iron(2+) [cytoplasm]. iron (II) transport, encoded by G0V6J2_NAUCC or G0V7D0_NAUCC.
- iron(2+) [cytoplasm] => iron(2+) [mitochondrion]. iron (II) transport, encoded by NCAS0A09800 or G0VAG0_NAUCC.
- 4 H+ + 4 iron(2+) + oxygen <=> 2 H2O + 4 iron(3+) in the mitochondrion. Fe(II):oxygen oxidoreductase; Fe2+:oxygen oxidoreductase (EC 1.16.3.1), encoded by G0V9S9_NAUCC. NOTES: added after new annotation (PR #142)
- NADPH [cytoplasm] + 2 iron(3+) [extracellular] <=> H+ [cytoplasm] + 2 iron(2+) [cytoplasm] + NADP(+) [cytoplasm]. Fe(II):NADP+ oxidoreductase (EC 1.16.1.7), encoded by G0VDV5_NAUCC or G0V5X2_NAUCC. NOTES: added after new annotation (PR #142)
- NADPH [cytoplasm] + 2 iron(3+) [vacuole] <=> H+ [cytoplasm] + 2 iron(2+) [cytoplasm] + NADP(+) [cytoplasm]. Fe(II):NADP+ oxidoreductase (EC 1.16.1.7), encoded by G0VDM4_NAUCC. NOTES: added after new annotation (PR #142)
- 3.04e-05 iron(2+) + 0.00363 potassium + 0.00397 sodium + 0.02 sulphate + 0.00129 chloride + 0.00273 Mn(2+) + 0.000748 Zn(2+) + 0.000217 Ca(2+) + 0.00124254 Mg(2+) + 0.000659 Cu2(+) => ion in the cytoplasm. ion pseudoreaction, no gene assigned. NOTES:added for BiomassUpdate (PR #174)
- D-arabinose + NADP(+) => D-arabinono-1,4-lactone + H+ + NADPH in the cytoplasm. D-arabinose 1-dehydrogenase (NADP) (EC 1.1.1.117), encoded by G0VK76_NAUCC.
- D-arabinono-1,4-lactone + oxygen <=> dehydro-D-arabinono-1,4-lactone + hydrogen peroxide in the cytoplasm. D-arabinono-1,4-lactone oxidase (EC 1.1.3.37), encoded by G0VBZ6_NAUCC.
- NADP(+) [cytoplasm] <=> NADP(+) [endoplasmic reticulum]. NADP(+) transport, no gene assigned.
- NADP(+) [cytoplasm] <=> NADP(+) [endoplasmic reticulum membrane]. NADP(+) transport, cytoplasm-ER membrane, no gene assigned.
- NADP(+) [cytoplasm] <=> NADP(+) [lipid particle]. NADP(+) transport, cytoplasm-lipid particle, no gene assigned.
- NADP(+) + (S)-benzoin <=> H+ + NADPH + benzil in the cytoplasm. Benzil reductase ((S)-benzoin forming) IRC24 (EC 1.1.1.320) (Increased recombination centers protein 24), encoded by NCAS0H03570. NOTES: added after new annotation (PR #142)
- 4-aminobutanal + H2O + NADP(+) => gamma-aminobutyrate + 2 H+ + NADPH in the cytoplasm. 4-Aminobutyraldehyde:NAD+ oxidoreductase (EC 1.2.1.3), encoded by G0VGL4_NAUCC. NOTES: added after new annotation (PR #142)
- NADP(+) + pyridoxine <=> H+ + NADPH + pyridoxal in the cytoplasm. Pyridoxine:NADP+ 4-oxidoreductase (EC 1.1.1.65), encoded by NCAS0G03040 or NCAS0A11670. NOTES: added after new annotation (PR #142)
- ATP + pyridoxal => ADP + H+ + pyridoxal 5'-phosphate in the cytoplasm. pyridoxal kinase, encoded by G0V6B9_NAUCC.
- H+ + NADPH + L-xylulose <=> NADP(+) + xylitol in the cytoplasm. Xylitol:NADP+ 4-oxidoreductase (L-xylulose-forming) (EC 1.1.1.10), no gene assigned. NOTES: added after the Biolog update (PR #149); rhea:17025;D-arabinose_C Source
- NADP(+) + (R)-2,3-dihydroxy-3-methylbutanoate <=> H+ + NADPH + 3-hydroxy-3-methyl-2-oxobutanoate in the cytoplasm. (R)-2,3-Dihydroxy-3-methylbutanoate:NADP+ oxidoreductase (isomerizing) (EC 1.1.1.86), no gene assigned. NOTES: metabolites observed in metabolomics data (PR #156)
- xylitol [extracellular] <=> xylitol [cytoplasm]. xylitol transport, encoded by NCAS0H01880 or NCAS0E00160 or NCAS0I03210 or NCAS0F00120 or NCAS0H03600 or G0VJ21_NAUCC or NCAS0J00120 or NCAS0J00170 or G0V5X0_NAUCC or NCAS0I03210 or NCAS0C05890 or NCAS0E03210 or NCAS0A08630 or NCAS0I03160 or NCAS0C02990 or NCAS0I03210.
- isopentenyl diphosphate [cytoplasm] <=> isopentenyl diphosphate [mitochondrion]. isopentenyl diphosphate transport, no gene assigned.
- H+ [extracellular] + L-alanine [extracellular] <=> H+ [cytoplasm] + L-alanine [cytoplasm]. L-alanine transport, encoded by G0V721_NAUCC or G0V7K2_NAUCC or G0VFM9_NAUCC or G0VJY7_NAUCC or G0VE16_NAUCC or G0V566_NAUCC or G0VAE4_NAUCC or NCAS0B08580 or G0V828_NAUCC.
- L-alanine + pimeloyl-CoA => 8-amino-7-oxononanoate + CO2 + CoA + 4 H+ in the cytoplasm. 8-amino-7-oxononanoate synthase, no gene assigned.
- H+ [extracellular] + L-arginine [extracellular] <=> H+ [cytoplasm] + L-arginine [cytoplasm]. L-arganine transport, encoded by G0V721_NAUCC or G0V7K2_NAUCC or G0V585_NAUCC or G0VJY7_NAUCC or G0V584_NAUCC or G0V566_NAUCC or G0VAE4_NAUCC or NCAS0B08580 or G0V828_NAUCC.
- H+ [vacuole] + L-arginine [cytoplasm] => H+ [cytoplasm] + L-arginine [vacuole]. L-arganine transport, encoded by G0V7H9_NAUCC or G0VK78_NAUCC.
- L-arginine [vacuole] <=> L-arginine [cytoplasm]. Probable vacuolar amino acid transporter YPQ3 (PQ-loop repeat-containing protein 3) (Protein RTC2) (Restriction of telomere capping protein 2), encoded by G0V7H9_NAUCC or G0VH31_NAUCC or G0VK78_NAUCC. NOTES: added after new annotation (PR #142)
- H+ [cytoplasm] + L-arginine [cytoplasm] => H+ [mitochondrion] + L-arginine [mitochondrion]. arginine transport, encoded by G0V7H9_NAUCC or G0VK78_NAUCC.
- ADP + H+ + N(omega)-phospho-L-arginine <=> ATP + L-arginine in the cytoplasm. ATP:L-arginine Nomega-phosphotransferase (EC 2.7.3.3), no gene assigned. NOTES: added after the Biolog update (PR #149); rhea:22940;N(omega)-phospho-L-arginine_P Source
- H+ [extracellular] + L-asparagine [extracellular] <=> H+ [cytoplasm] + L-asparagine [cytoplasm]. L-asparagine transport, encoded by G0V721_NAUCC or G0V7K2_NAUCC or G0VJY7_NAUCC or G0VE16_NAUCC or G0V566_NAUCC or G0VAE4_NAUCC or NCAS0B08580 or G0V828_NAUCC.
- H+ [vacuole] + L-asparagine [cytoplasm] => H+ [cytoplasm] + L-asparagine [vacuole]. L-asparagine transport, encoded by G0VE77_NAUCC.
- L-asparagine [cytoplasm] => L-asparagine [mitochondrion]. asparagine transport, encoded by G0V721_NAUCC or G0V7K2_NAUCC or G0VJY7_NAUCC or G0V566_NAUCC or G0VAE4_NAUCC or NCAS0B08580 or G0V828_NAUCC.
- (R)-carnitine [extracellular] <=> (R)-carnitine [cytoplasm]. L-carnitine transport, encoded by G0VJS2_NAUCC.
- (R)-carnitine [cytoplasm] => (R)-carnitine [peroxisome]. carnitine transport, no gene assigned.
- (R)-carnitine [cytoplasm] + O-acetylcarnitine [peroxisome] => (R)-carnitine [peroxisome] + O-acetylcarnitine [cytoplasm]. carnitine-acetylcarnitine carrier, no gene assigned.
- (R)-carnitine [mitochondrion] + O-acetylcarnitine [cytoplasm] => (R)-carnitine [cytoplasm] + O-acetylcarnitine [mitochondrion]. carnithine-acetylcarnithine carrier, encoded by G0VA38_NAUCC.
- O-acetylcarnitine [cytoplasm] => O-acetylcarnitine [mitochondrion]. O-acetylcarnintine transport into mitochondria, encoded by G0VA38_NAUCC.
- H+ [vacuole] + L-cystine [vacuole] => H+ [cytoplasm] + L-cystine [cytoplasm]. L-cystine transport, encoded by G0VEQ3_NAUCC.
- H+ [extracellular] + L-glutamine [extracellular] <=> H+ [cytoplasm] + L-glutamine [cytoplasm]. L-glutamine transport, encoded by G0V721_NAUCC or G0V7K2_NAUCC or G0VJY7_NAUCC or G0VE16_NAUCC or G0V566_NAUCC or G0VAE4_NAUCC or NCAS0B08580 or G0V828_NAUCC.
- H2O + L-glutamine => ammonium + L-glutamate in the cytoplasm. glutaminase, encoded by NCAS0H03640.
- H+ [vacuole] + L-glutamine [cytoplasm] => H+ [cytoplasm] + L-glutamine [vacuole]. L-glutamine transport, encoded by G0VE77_NAUCC.
- L-glutamine [cytoplasm] <=> L-glutamine [nucleus]. L-glutamine transport, no gene assigned.
- L-glutamine [cytoplasm] <=> L-glutamine [mitochondrion]. L-glutamine transport, no gene assigned. NOTES: added after Gapfilling (PR #185); MNXR100259
- ATP + H2O + L-glutamyl-tRNA(Gln) + L-glutamine => ADP + 2 H+ + L-glutamate + phosphate + Gln-tRNA(Gln) in the mitochondrion. Glutamyl-tRNA(Gln) amidotransferase subunit B, mitochondrial (Glu-AdT subunit B) (EC 6.3.5.-) (Cytochrome c oxidase assembly factor PET112), encoded by G0VFQ7_NAUCC. NOTES: added after new annotation (PR #142)
- H+ [extracellular] + L-histidine [extracellular] <=> H+ [cytoplasm] + L-histidine [cytoplasm]. L-histidine transport, encoded by G0V721_NAUCC or G0V7K2_NAUCC or G0VJY7_NAUCC or G0V566_NAUCC or G0VAE4_NAUCC or NCAS0B08580 or G0V828_NAUCC.
- L-histidine + S-adenosyl-L-methionine => H+ + N(pros)-methyl-L-histidine + S-adenosyl-L-homocysteine in the cytoplasm. hnRNP arginine N-methyltransferase (EC 2.1.1.-), encoded by G0VK15_NAUCC or G0V7Z4_NAUCC.
- H+ [vacuole] + L-histidine [cytoplasm] => H+ [cytoplasm] + L-histidine [vacuole]. L-histidine transport, vacuolar, encoded by G0V7H9_NAUCC or NCAS0C03460 or G0VK78_NAUCC or G0V791_NAUCC.
- L-histidine [vacuole] <=> L-histidine [cytoplasm]. Probable vacuolar amino acid transporter YPQ3 (PQ-loop repeat-containing protein 3) (Protein RTC2) (Restriction of telomere capping protein 2), encoded by G0V7H9_NAUCC or G0VH31_NAUCC or G0VK78_NAUCC. NOTES: added after new annotation (PR #142)
- L-histidine [cytoplasm] => L-histidine [mitochondrion]. L-histidine transport, mitochondrial, encoded by G0V7H9_NAUCC or G0VK78_NAUCC.
- H+ [extracellular] + L-isoleucine [extracellular] <=> H+ [cytoplasm] + L-isoleucine [cytoplasm]. L-isoleucine transport, encoded by G0V721_NAUCC or G0V7K2_NAUCC or G0VJY7_NAUCC or G0V566_NAUCC or G0VAE4_NAUCC or NCAS0B08580 or G0V828_NAUCC.
- H+ [vacuole] + L-isoleucine [cytoplasm] => H+ [cytoplasm] + L-isoleucine [vacuole]. L-isoleucine transport, encoded by G0VE77_NAUCC.
- H+ [extracellular] + L-leucine [extracellular] <=> H+ [cytoplasm] + L-leucine [cytoplasm]. L-leucine transport, encoded by G0V721_NAUCC or G0V7K2_NAUCC or G0VJY7_NAUCC or G0V566_NAUCC or G0VAE4_NAUCC or NCAS0B08580 or G0V828_NAUCC.
- H+ [vacuole] + L-leucine [cytoplasm] => H+ [cytoplasm] + L-leucine [vacuole]. L-leucine transport, vacuoluar, encoded by G0VE77_NAUCC.
- H+ [extracellular] + L-lysine [extracellular] <=> H+ [cytoplasm] + L-lysine [cytoplasm]. L-lysine transport, encoded by G0V721_NAUCC or G0V7K2_NAUCC or G0V585_NAUCC or G0VJY7_NAUCC or G0V584_NAUCC or G0V566_NAUCC or G0VAE4_NAUCC or NCAS0B08580 or G0V828_NAUCC.
- H+ [vacuole] + L-lysine [cytoplasm] => H+ [cytoplasm] + L-lysine [vacuole]. L-lysine transport, encoded by G0V7H9_NAUCC or NCAS0C03460 or G0VK78_NAUCC or G0V791_NAUCC.
- L-lysine [vacuole] <=> L-lysine [cytoplasm]. Probable vacuolar amino acid transporter YPQ3 (PQ-loop repeat-containing protein 3) (Protein RTC2) (Restriction of telomere capping protein 2), encoded by G0V7H9_NAUCC or G0VH31_NAUCC or G0VK78_NAUCC. NOTES: added after new annotation (PR #142)
- L-lysine [cytoplasm] => L-lysine [mitochondrion]. lysine transport, encoded by G0V7H9_NAUCC or G0VK78_NAUCC.
- H+ [extracellular] + L-phenylalanine [extracellular] <=> H+ [cytoplasm] + L-phenylalanine [cytoplasm]. L-phenylalanine transport, encoded by G0V721_NAUCC or G0V7K2_NAUCC or G0VJY7_NAUCC or G0V566_NAUCC or G0VAE4_NAUCC or NCAS0B08580 or G0V828_NAUCC.
- L-phenylalanine [cytoplasm] => L-phenylalanine [mitochondrion]. phenylalanine transport, no gene assigned.
- H+ [extracellular] + L-proline [extracellular] <=> H+ [cytoplasm] + L-proline [cytoplasm]. L-proline transport, encoded by G0V721_NAUCC or G0V7K2_NAUCC or G0VFM9_NAUCC or G0VJY7_NAUCC or G0V566_NAUCC or G0VAE4_NAUCC or NCAS0B08580 or G0V828_NAUCC.
- L-proline [cytoplasm] <=> L-proline [mitochondrion]. L-proline transport, no gene assigned.
- ATP + L-proline + tRNA(Pro) => AMP + diphosphate + Pro-tRNA(Pro) in the mitochondrion. L-proline:tRNA(Pro) ligase (AMP-forming) (EC 6.1.1.15), encoded by G0V933_NAUCC. NOTES: added after new annotation (PR #142)
- H+ [extracellular] + L-serine [extracellular] <=> H+ [cytoplasm] + L-serine [cytoplasm]. L-serine transport, encoded by G0V721_NAUCC or G0V7K2_NAUCC or G0V9Z0_NAUCC or G0VJY7_NAUCC or G0VE16_NAUCC or G0V566_NAUCC or G0VAE4_NAUCC or NCAS0B08580 or G0V828_NAUCC.
- L-serine [cytoplasm] <=> L-serine [endoplasmic reticulum]. L-serine transport, encoded by G0V721_NAUCC or G0V7K2_NAUCC or G0VJY7_NAUCC or G0V566_NAUCC or G0VAE4_NAUCC or NCAS0B08580 or G0V828_NAUCC.
- L-serine [cytoplasm] <=> L-serine [mitochondrion]. serine transport, encoded by G0V721_NAUCC or G0V7K2_NAUCC or G0VJY7_NAUCC or G0V566_NAUCC or G0VAE4_NAUCC or NCAS0B08580 or G0V828_NAUCC.
- L-serine [cytoplasm] <=> L-serine [endoplasmic reticulum membrane]. L-serine transport, cytoplasm-ER membrane, encoded by G0V721_NAUCC or G0V7K2_NAUCC or G0VJY7_NAUCC or G0V566_NAUCC or G0VAE4_NAUCC or NCAS0B08580 or G0V828_NAUCC.
- L-serine + (1S,2R)-1-C-(indol-3-yl)glycerol 3-phosphate => glyceraldehyde 3-phosphate + H2O + L-tryptophan in the cytoplasm. L-serine hydro-lyase [adding 1-C-(indol-3-yl)glycerol 3-phosphate;L-tryptophan and glyceraldehyde-3-phosphate-forming] (EC 4.2.1.20), encoded by G0VDI0_NAUCC. NOTES: added after Gapfilling;
- H+ [extracellular] + L-tryptophan [extracellular] <=> H+ [cytoplasm] + L-tryptophan [cytoplasm]. L-tryptophan transport, encoded by G0V721_NAUCC or G0V7K2_NAUCC or G0VJY7_NAUCC or G0V566_NAUCC or G0VAE4_NAUCC or NCAS0B08580 or G0V828_NAUCC.
- L-tryptophan [cytoplasm] => L-tryptophan [mitochondrion]. tryptophan transport, no gene assigned.
- H+ [extracellular] + L-threonine [extracellular] <=> H+ [cytoplasm] + L-threonine [cytoplasm]. L-threonine transport, encoded by G0V721_NAUCC or G0V7K2_NAUCC or G0VJY7_NAUCC or G0V566_NAUCC or G0VAE4_NAUCC or NCAS0B08580 or G0V828_NAUCC.
- L-threonine [cytoplasm] => L-threonine [mitochondrion]. threonine transport, encoded by G0V721_NAUCC or G0V7K2_NAUCC or G0VJY7_NAUCC or G0V566_NAUCC or G0VAE4_NAUCC or NCAS0B08580 or G0V828_NAUCC.
- ATP + bicarbonate + L-threonine => diphosphate + H2O + L-Threonylcarbamoyladenylate in the cytoplasm. ATP:L-threonyl,bicarbonate adenylyltransferase (EC 2.7.7.87), encoded by G0VD54_NAUCC. NOTES: added after new annotation (PR #142)
- L-threonine [cytoplasm] <=> L-threonine [vacuole]. L-threonine transport, vacuoluar, no gene assigned. NOTES: added after the Biolog update (PR #149); L-threonine_N Source